IMP biosynthesis via de novo pathway in Vespula pensylvanica

Class: Purine metabolism. Proteins placed by automatic annotation (unreviewed entries).

Sub-pathway: 5-amino-1-(5-phospho-D-ribosyl)imidazole from N(2)-formyl-N(1)-(5-phospho-D-ribosyl)glycinamide
Step 1 of 2: phosphoribosylformylglycinamidine synthase (EC 6.3.5.3). Genes: H0235_015792 (A0A834N8T6)
  N(2)-formyl-N(1)-(5-phospho-beta-D-ribosyl)glycinamide + L-glutamine + ATP + H2O = 2-formamido-N(1)-(5-O-phospho-beta-D-ribosyl)acetamidine + L-glutamate + ADP + phosphate + H(+) [RHEA:17129]
Step 2 of 2: phosphoribosylformylglycinamidine cyclo-ligase (EC 6.3.3.1); phosphoribosylamine--glycine ligase (EC 6.3.4.13); phosphoribosylglycinamide formyltransferase 1 (EC 2.1.2.2). Genes: H0235_005078 (A0A834UDC1)
  2-formamido-N(1)-(5-O-phospho-beta-D-ribosyl)acetamidine + ATP = 5-amino-1-(5-phospho-beta-D-ribosyl)imidazole + ADP + phosphate + H(+) [RHEA:23032]
  5-phospho-beta-D-ribosylamine + glycine + ATP = N(1)-(5-phospho-beta-D-ribosyl)glycinamide + ADP + phosphate + H(+) [RHEA:17453]
  N(1)-(5-phospho-beta-D-ribosyl)glycinamide + (6R)-10-formyltetrahydrofolate = N(2)-formyl-N(1)-(5-phospho-beta-D-ribosyl)glycinamide + (6S)-5,6,7,8-tetrahydrofolate + H(+) [RHEA:15053]

Sub-pathway: 5-amino-1-(5-phospho-D-ribosyl)imidazole-4-carboxamide from 5-amino-1-(5-phospho-D-ribosyl)imidazole-4-carboxylate
Step 2 of 2: adenylosuccinate lyase (EC 4.3.2.2). Genes: H0235_005622 (A0A834UBS7)
  N(6)-(1,2-dicarboxyethyl)-AMP = fumarate + AMP [RHEA:16853]
  (2S)-2-[5-amino-1-(5-phospho-beta-D-ribosyl)imidazole-4-carboxamido]succinate = 5-amino-1-(5-phospho-beta-D-ribosyl)imidazole-4-carboxamide + fumarate [RHEA:23920]

Sub-pathway: IMP from 5-formamido-1-(5-phospho-D-ribosyl)imidazole-4-carboxamide
Step 1 of 1: IMP cyclohydrolase (EC 3.5.4.10); phosphoribosylaminoimidazolecarboxamide formyltransferase (EC 2.1.2.3). Genes: H0235_010412 (A0A834NX04)
  IMP + H2O = 5-formamido-1-(5-phospho-D-ribosyl)imidazole-4-carboxamide [RHEA:18445]
  (6R)-10-formyltetrahydrofolate + 5-amino-1-(5-phospho-beta-D-ribosyl)imidazole-4-carboxamide = 5-formamido-1-(5-phospho-D-ribosyl)imidazole-4-carboxamide + (6S)-5,6,7,8-tetrahydrofolate [RHEA:22192]
  10-formyldihydrofolate + 5-amino-1-(5-phospho-beta-D-ribosyl)imidazole-4-carboxamide = 5-formamido-1-(5-phospho-D-ribosyl)imidazole-4-carboxamide + 7,8-dihydrofolate [RHEA:59144]

Sub-pathway: N(1)-(5-phospho-D-ribosyl)glycinamide from 5-phospho-alpha-D-ribose 1-diphosphate
Step 1 of 2: amidophosphoribosyltransferase (EC 2.4.2.14). Genes: H0235_012792 (A0A834KTV8)
  5-phospho-beta-D-ribosylamine + L-glutamate + diphosphate = 5-phospho-alpha-D-ribose 1-diphosphate + L-glutamine + H2O [RHEA:14905]

Not placed at a step:
Other members. Genes: H0235_012793 (A0A834KU71)
